Organism: Zea mays CML52
Source: MaizeGDB_E2P2_CML52 E2P2 pathway table (computationally predicted pathway/genome database)

Reaction steps:
1. UDP-α-D-glucose + trans-cinnamate => UDP + trans-cinnamoyl-β-D-glucoside (EC 2.4.1.177)
   enzyme: cinnamate beta-D-glucosyltransferase, encoded by Zm00019ab055400, Zm00019ab074510, Zm00019ab149590, Zm00019ab269470, Zm00019ab340450, Zm00019ab386700

Genes (6): Zm00019ab055400, Zm00019ab074510, Zm00019ab149590, Zm00019ab269470, Zm00019ab340450, Zm00019ab386700

The pathway described above is: cinnamate esters biosynthesis

Identifier: PWY-5968
Pathway class: Cinnamate Biosynthesis
Evidence in the reference record: computational

Summary (from the reference record of this pathway):
Fragaria x ananassa fruits accumulate cinnamoyl glucose esters during fruit ripening. These esters may be the precursors of the extensive secondary metabolites that contribute to aroma and flavor of the fully ripe fruits. These glucosides either serves as storage compounds, activated intermediates or as bioactive defense compounds [PMID 17323078]. In Vanilla planifolia cultures, the induction of UDP-glc;trans cinnamic acid glucosyl-transferase happens after 24 hours after being elicited with kinetin [PMID 16668858]. trans-cinnamoyl-β-D-glucoside is an intermediate in the chlorogenic acid biosynthesis of Ipomoea batatas [PMID 6231280].
